Organism: Aquimarina spongiae. Proteins placed by automatic annotation (unreviewed entries).

Member: dTDP-4-dehydrorhamnose 3,5-epimerase (EC 5.1.3.13). Genes: SAMN04488508_104177 (A0A1M6FAD7)
  dTDP-4-dehydro-6-deoxy-alpha-D-glucose = dTDP-4-dehydro-beta-L-rhamnose [RHEA:16969]
Member: dTDP-4-dehydrorhamnose reductase (EC 1.1.1.133). Genes: SAMN04488508_101468 (A0A1M6ATN4), SAMN04488508_104176 (A0A1M6FAK2)
  dTDP-beta-L-rhamnose + NADP(+) = dTDP-4-dehydro-beta-L-rhamnose + NADPH + H(+) [RHEA:21796]

Pathway: dTDP-L-rhamnose biosynthesis (carbohydrate biosynthesis) in Aquimarina spongiae.
